Pathway: IgSF CAM signaling - Oncorhynchus mykiss (rainbow trout) (part 1 of 2)
KEGG pathway omy04517
Organism: Oncorhynchus mykiss (rainbow trout) (Eukaryotes > Animals > Fishes > other Teleostei)
Projected from a reference pathway through KEGG orthologs, so not all of it need apply to this organism.

Interactions and regulation (reference wiring, genes placed by orthology):
- Key: -> activation, -| inhibition, => induced expression, =| repressed expression, --- binding, -+- dissociation, ..> indirect effect, -/- lost interaction, ... state change.
- f11r.1/110490948 [F11R] --- f11r.1/110490948 [F11R]
- f11r.1/110490948 [F11R] -> 110498692 [AF6]/110521052 [AF6]; rapgef6/110533377 [RAPGEF6]; the complex of pard6ga group (pard6ga, pard6a, 110488209 [PARD6], 110492634 [PARD6], 110495023 [PARD6], 110496366 [PARD6], 110532261 [PARD6]) + prkci/110531020 [PRKCI]; tjp2a/110536406 [TJP2]
- rapgef6/110533377 [RAPGEF6] -> 110492737 [RAP1A]/110490689 [RAP1B]/118936571 [RAP1B]
- 110498692 [AF6]/110521052 [AF6] -> 110492737 [RAP1A]/110490689 [RAP1B]/118936571 [RAP1B]
- ezra/ezrb/110522029 [EZR] --- actb2 group (actb2, 110486091 [ACTB_G1], 110486092 [ACTB_G1], 110486094 [ACTB_G1], 110486095 [ACTB_G1], 110512094 [ACTB_G1], 110512994 [ACTB_G1], 110517977 [ACTB_G1])
- ntn2 --- dcc/110513199 [DCC]
- dcc/110513199 [DCC] -> ptk2aa group (ptk2aa, 110496881 [PTK2], 110507293 [PTK2], 110520760 [PTK2]); 110503826 [PAK1]/110507113 [PAK1]; plcg1/plcg2/110523019 [PLCG1]
- ptk2aa group -> src group (src, 110522145 [FYN], 110529523 [FYN], 110493886 [SRC], 110529042 [SRC], 110532620 [SRC])
- src group -> rhoa group (rhoa, rhoca, rhoab, 110492267 [RHOA], 110492312 [RHOA], 110528412 [RHOA], 110529252 [RHOA], 110532339 [RHOA])
- plcg1/plcg2/110523019 [PLCG1] -> D-myo-Inositol 1,4,5-trisphosphate
- 110503826 [PAK1]/110507113 [PAK1] -> cdc42 group (cdc42, 110488377 [CDC42], 110492153 [CDC42], 110494396 [CDC42], 110496203 [CDC42], 110509608 [CDC42], 110532457 [CDC42], 110537423 [CDC42]); rac1 group (rac1, 110486794 [RAC1], 110502935 [RAC1], 110538756 [RAC1])
- ntn2 --- dcc/110513199 [DCC]
- dcc/110513199 [DCC] -> ptpn11a group (ptpn11a, 110491865 [PTPN11], 110523836 [PTPN11], 110532179 [PTPN11])
- 110493886 [SRC] group (src, 110493886 [SRC], 110529042 [SRC], 110532620 [SRC]) -> dcc/110513199 [DCC] (phosphorylation)
- ptk2aa group -> dcc/110513199 [DCC] (phosphorylation)
- itga5 group (itga5, 110493946 [ITGA5], 110528502 [ITGA5], 110532566 [ITGA5], 110486231 [ITGB3], 110491676 [ITGB3], 110538161 [ITGB3]) --- f11r.1/110490948 [F11R]
- cd18 group (cd18, 110485921 [ITGAL], 110485924 [ITGAL], 110493647 [ITGAL], 110493648 [ITGAL], 110501577 [ITGB2]) --- f11r.1/110490948 [F11R]
- jam2a group (jam2a, 110495968 [JAM2], 110501325 [JAM2], 110505436 [JAM2]) --- jam2a group
- jam2a group -> the complex of pard6ga group + prkci/110531020 [PRKCI]; tjp2a/110536406 [TJP2]
- itga4 group (itga4, 100653476 [ITGA4], 110520316 [ITGA4], 110490033 [ITGB1], 110508785 [ITGB1], 110530238 [ITGB1], 110535543 [ITGB1], 118936350 [ITGB1]) --- jam2a group
- l1cama/110491054 [L1CAM]/110511300 [L1CAM] --- l1cama/110491054 [L1CAM]/110511300 [L1CAM]
- l1cama/110491054 [L1CAM]/110511300 [L1CAM] -> kdr; fgfr1b group (fgfr1b, fgfr1a, 110523426 [FGFR1], 110525633 [FGFR1], 110533886 [FGFR1], 110537233 [FGFR1]); the complex of nrp1a group (nrp1a, 110508191 [NRP1], 110530240 [NRP1], 110536591 [NRP1]) + plxna2/110506716 [PLXNA]; ezra/ezrb/110522029 [EZR]
- cntn2/110490787 [CNTN1]/110494060 [CNTN2] --- l1cama/110491054 [L1CAM]/110511300 [L1CAM]
- slit2 --- 110537230 [ROBO1]/110513712 [ROBO2]
- 110537230 [ROBO1]/110513712 [ROBO2] -> srgap3 group (srgap3, arhgap4b, srgap1a, 110490212 [SRGAP], 110493210 [SRGAP], 110494620 [SRGAP], 110497968 [SRGAP], 110501063 [SRGAP], 110527111 [SRGAP], 110528336 [SRGAP], 110528991 [SRGAP]); 110509795 [ABL1]/110523582 [ABL1]
- 110537230 [ROBO1]/110513712 [ROBO2] -| akt3a group (akt3a, akt2, 110486000 [AKT], 110493716 [AKT], 110497971 [AKT], 110503159 [AKT], 110505486 [AKT], 110510210 [AKT], 110522300 [AKT], 110529687 [AKT], 110534202 [AKT])
- srgap3 group -| cdc42 group; rhoa group
- akt3a group -| gsk3ba group (gsk3ba, 110495932 [GSK3B], 110504531 [GSK3B], 110527544 [GSK3B]) (phosphorylation)
- robo3/110533520 [ROBO3] -> 110537230 [ROBO1]/110513712 [ROBO2]
- igsf5b/igsf5a --- igsf5b/igsf5a
- 110525626 [CXADR] --- 110525626 [CXADR]
- 110525626 [CXADR] -> 110500876 [MPDZ]; rapgef6/110533377 [RAPGEF6]
- slit2 --- 110513712 [ROBO2]
- 110513712 [ROBO2] -> srgap3 group
- srgap3 group -| the complex of 110485098 [MYH9s] group (110485098 [MYH9s], 110485728 [MYH9s], 110485800 [MYH9s], 110486468 [MYH9s], 110486511 [MYH9s], 110493498 [MYH9s], 110493551 [MYH9s], 110495112 [MYH9s], 110538472 [MYH9s], 110538962 [MYH9s]) + mlrn group (mlrn, myl12.1, myl6, 110493970 [MYL9], 110528481 [MYL9], 110491955 [MYL6], 110528106 [MYL6], 110532709 [MYL6])
- the complex of 110490276 [WASL] group (110490276 [WASL], 110501055 [WASL], 110501704 [WASL], 110521338 [WASL], si:dkey-197j19.6) + pak2b group (pak2b, 110503714 [PAK4], 110507596 [PAK4], 110497981 [PAK6], 110505472 [PAK6], 110529348 [PAK6], 110503826 [PAK1], 110507113 [PAK1], 110521531 [PAK2], 110528896 [PAK2], 110528909 [PAK2], 110509413 [PAK3], 110534031 [PAK3], 110522449 [PAK5], 110529869 [PAK5]) -> actb2 group
- 110504029 [ASAM]/110537709 [ASAM] --- 110504029 [ASAM]/110537709 [ASAM]
- 110490787 [CNTN1] --- 110490787 [CNTN1]
- 110490787 [CNTN1] -> epb41l3a group (epb41l3a, epb41l3b, epb41l2, 110494609 [EPB41L1_2_3], 110512128 [EPB41L1_2_3], 110527864 [EPB41L1_2_3], 110529554 [EPB41L1_2_3], si:dkey-178k16.1, 110535257 [EPB41L1_2_3]); 110522145 [FYN]/110529523 [FYN]
- epb41l3a group --- 110523261 [SPTAN]
- l1cama/110491054 [L1CAM]/110511300 [L1CAM] --- 110490787 [CNTN1]
- ptprz1a group (ptprz1a, 110490740 [PTPRZ], 110500211 [PTPRZ], 110521343 [PTPRZ]) --- 110490787 [CNTN1]
- cntn2/110494060 [CNTN2] --- cntn2/110494060 [CNTN2]
- cntn2/110494060 [CNTN2] -> epb41l3a group; 110524838 [KCNA1] group (110524838 [KCNA1], 118942847 [KCNA1], 110506296 [KCNA4], 110526179 [KCNA4], 110524843 [KCNA6], 118938877 [KCNA6], 118942848 [KCNA6]); 110508715 [LYN]/110530332 [LYN]
- 110485169 [CNTNAP1]/110538957 [CNTNAP1] -> 110490787 [CNTN1]
- slit2 --- the complex of 110537230 [ROBO1] + robo4/110537624 [ROBO4]
- the complex of 110537230 [ROBO1] + robo4/110537624 [ROBO4] -> cdc42 group; pxnb group (pxnb, 110493221 [PXN], 110525537 [PXN], 110528295 [PXN]); 110503662 [GIT1]/110507540 [GIT1]
- 110503662 [GIT1]/110507540 [GIT1] -| 110497884 [ARF6] group (110497884 [ARF6], 110505580 [ARF6], 110522469 [ARF6], 110529852 [ARF6])
- 110497884 [ARF6] group -> rac1 group
- pxnb group -| 110497884 [ARF6] group
- cdc42 group -> baiap2b group (baiap2b, 110487108 [BAIAP2], 110487480 [BAIAP2], 110499447 [BAIAP2], 110508650 [BAIAP2], 110536732 [BAIAP2])
- baiap2b group -> actb2 group (indirect effect)
- ptprfa group (ptprfa, ptprsa, 110500605 [PTPRD], 110516467 [PTPRD], 110519863 [PTPRD], 110519864 [PTPRD], 110531736 [PTPRD], 110492646 [PTPRF], 110521733 [PTPRF], 110508438 [PTPRS], 110522842 [PTPRS], 110530680 [PTPRS]) --- ptprfa group
- ptprfa group -> ppfia2 group (ppfia2, ppfia1, ppfia4, 110485203 [PPFIA], 110491647 [PPFIA], 110498794 [PPFIA], 110499997 [PPFIA], 110518959 [PPFIA], 110538992 [PPFIA]); the complex of caskin2b group (caskin2b, caskin1, 110499540 [CASKIN], 110502760 [CASKIN], 110516853 [CASKIN], 110538980 [CASKIN], 118947579 [CASKIN], 118948700 [CASKIN]) + 110495480 [CASK] group (110495480 [CASK], 110501351 [CASK], 110504742 [CASK], 110528832 [CASK]); 110485836 [TRIO] group (110485836 [TRIO], 110489404 [TRIO], 110496473 [TRIO], 110512678 [TRIO])
- ppfia2 group -> 110496871 [ERC1] group (110496871 [ERC1], 110513868 [ERC1], 110517131 [ERC1], 110522068 [ERC1]); rims1b group (rims1b, 110487294 [RIMS1], 110503091 [RIMS1], 110528651 [RIMS1]); 110503662 [GIT1]/110507540 [GIT1]; 110492486 [GRIP] group (110492486 [GRIP], 110494809 [GRIP], 110499739 [GRIP], 110528605 [GRIP], 110531951 [GRIP], 118938861 [GRIP])
- 110485836 [TRIO] group -> rhoa group; rac1 group
- lrfn5a group (lrfn5a, 110497721 [LRFN5], 110522457 [LRFN5], 110529863 [LRFN5]) --- ptprfa group
- lrrc4bb/110498796 [LRRC4B]/110538611 [LRRC4B] --- ptprfa group
- lrrc4cb/110497165 [LRRC4C] --- ptprfa/110492646 [PTPRF]/110521733 [PTPRF]
- ncam1b group (ncam1b, ncam3, ncam2a, ncam1a, 110495975 [NCAM], 110503959 [NCAM], 110533530 [NCAM], 110538661 [NCAM]) --- cntn2/110494060 [CNTN2]
- l1cama/110491054 [L1CAM]/110511300 [L1CAM] --- cntn2/110494060 [CNTN2]
- appb/LOC110495970 --- cntn2/110494060 [CNTN2]
- ptprz1a group --- cntn2/110494060 [CNTN2]
- cntnap2a group (cntnap2a, 110508678 [CNTNAP2], 110515947 [CNTNAP2], 110530370 [CNTNAP2]) -> cntn2/110494060 [CNTN2]
- nphs1 --- nphs1; kirrel1a group (kirrel1a, kirrel1b, kirrel3a, 110508322 [KIRREL], 110510856 [KIRREL], 110538403 [KIRREL])
- kirrel1a group -> cd2ap/110522288 [CD2AP]; the complex of pard6ga group + prkci/110531020 [PRKCI]; 110495480 [CASK] group
- cd2ap/110522288 [CD2AP] -> nphs2 (indirect effect)
- nphs2 -> trpc6b/trpc6a; actb2 group
- nphs1 -> cd2ap/110522288 [CD2AP]; the complex of pard6ga group + prkci/110531020 [PRKCI]
- kirrel1a group --- nphs1; kirrel1a group
- 110499983 [AIP1] -> actb2 group
- 110490276 [WASL] group -> arpc5l group (arpc5l, arpc5b, arpc4, arpc3, arpc1a, arpc1b, actr3b, actr2a, 110508866 [ARPC5], 110509525 [ARPC5], 110530166 [ARPC5], 110494296 [ARPC4], 110494520 [ARPC4], 110527945 [ARPC4], 110523522 [ARPC3], zgc:86896, 110517081 [ARPC1A_B], 110518526 [ARPC1A_B], 118937811 [ARPC1A_B], 110495838 [ACTR3], 110501588 [ACTR3], 110519989 [ACTR3], 110527456 [ACTR3], 118962845 [ACTR3], 110493731 [ACTR2], 110500449 [ACTR2], 110531497 [ACTR2], 110531592 [ACTR2], 118943888 [ACTR2], 110495454 [ARPC2], 110495471 [ARPC2]) (indirect effect)
- arpc5l group -> actb2 group
- ntrk3a group (ntrk3a, ntrk3b, 110510575 [NTRK3], 110512363 [NTRK3]) --- ptprsa group (ptprsa, 110508438 [PTPRS], 110522842 [PTPRS], 110530680 [PTPRS])
- slitrk5b group (slitrk5b, slitrk2, 110495819 [SLITRK5], 110527440 [SLITRK5], 110488544 [SLITRK2]) --- ptprsa group
- il1rapl1a group (il1rapl1a, 110488551 [IL1RAPL], 110495463 [IL1RAPL], 110495483 [IL1RAPL], 110502069 [IL1RAPL], 110504767 [IL1RAPL]) --- 110500605 [PTPRD] group (110500605 [PTPRD], 110516467 [PTPRD], 110519863 [PTPRD], 110519864 [PTPRD], 110531736 [PTPRD])
- 110500605 [PTPRD] group -> mtss1 group (mtss1, mtss1lb, mtss1la, 110488314 [MTSS1], 110496261 [MTSS1], 110497903 [MTSS1], 110512975 [MTSS1], 110526245 [MTSS1], 110527647 [MTSS1])
- 110490048 [IL1RAP] --- 110500605 [PTPRD] group
- nlgn4xa group (nlgn4xa, nlgn3a, nlgn1, nlgn2a, 110500852 [NLGN], 110501725 [NLGN], 110509402 [NLGN], 110515721 [NLGN], 110520352 [NLGN], 110521588 [NLGN], 110527506 [NLGN], 110533114 [NLGN], 110533756 [NLGN], 110537364 [NLGN]) --- 110500605 [PTPRD] group
- mpz/110508326 [MPZ] --- mpz/110508326 [MPZ]
- rhoca group (rhoa, rhoca, rhoab, rac1, 110492267 [RHOA], 110492312 [RHOA], 110528412 [RHOA], 110529252 [RHOA], 110532339 [RHOA], 110486794 [RAC1], 110502935 [RAC1], 110538756 [RAC1]) -> ptk2aa group; 110520323 [BCAR1]; pxnb group; mylk2 group (mylk2, mylk4b, mylk3, mylk4a, 110486267 [MYLK], 110491700 [MYLK], 110501531 [MYLK], 110506364 [MYLK], 110508620 [MYLK], 110520040 [MYLK], 110521751 [MYLK], 110538202 [MYLK]) (indirect effect)
- rhoca group -> ezra group (ezra, ezrb, 110520426 [RDX], 110522029 [EZR]); 110503707 [ACTN1_4] group (110503707 [ACTN1_4], 110504277 [ACTN1_4], 110507588 [ACTN1_4], 110512290 [ACTN1_4])
- 110503707 [ACTN1_4] group --- actb2 group
- ezra group --- actb2 group
- prkcbb group (prkcbb, prkcg, 110485978 [PRKCA], si:ch73-374l24.1, 110486837 [PRKCA], 110493701 [PRKCA], 110498604 [PRKCB], 110510730 [PRKCB], 110515515 [PRKCB], 110512786 [PRKCG]) -> mapk14a group (mapk14a, mapk12a, mapk13, 110490392 [P38], 110490762 [P38], 110491903 [P38], 110494762 [P38], 110497890 [P38], 110500090 [P38], 110500091 [P38], 110528948 [P38], 110532744 [P38], 110532753 [P38]); mapk10 group (mapk10, 110488604 [JNK], 110491440 [JNK], 110499038 [JNK], 110502239 [JNK], 110510208 [JNK], 110523975 [JNK], 110525944 [JNK]); 110521892 [ERK] group (110521892 [ERK], 110525139 [ERK], 110535142 [ERK], 110539092 [ERK]) (indirect effect)
- slitrk2/110488544 [SLITRK2] --- 110500605 [PTPRD] group
- nectin3b group (nectin3b, nectin1a, 110503901 [NECTIN3], 110520454 [NECTIN3], 110537326 [NECTIN3], 100653451 [NECTIN1], 110507254 [NECTIN1], 118936465 [NECTIN1], 118943990 [NECTIN1], 118944713 [NECTIN1], 110508505 [NECTIN4], 110530562 [NECTIN4]) --- nectin1a group (nectin1a, 100653451 [NECTIN1], 110507254 [NECTIN1], 118936465 [NECTIN1], 118943990 [NECTIN1], 118944713 [NECTIN1])
- nectin1a group -> 110498692 [AF6]/110521052 [AF6]
- 110498692 [AF6]/110521052 [AF6] -> lmo7b/110501241 [LMO7]/110519946 [LMO7]; ssx2ipa group (ssx2ipa, ssx2ipb, 110493382 [SSX2IP], si:ch211-286b5.4, 110530517 [SSX2IP]); 110503707 [ACTN1_4] group; 110502275 [SORBS1]/110526377 [SORBS1]; 110503119 [VCL]; cdc42 group
- ssx2ipa group -> actb2 group
- lmo7b/110501241 [LMO7]/110519946 [LMO7] -> actb2 group
- 110503707 [ACTN1_4] group -> actb2 group
- 110502275 [SORBS1]/110526377 [SORBS1] -> actb2 group
- 110503119 [VCL] -> actb2 group
- pvrl2l group (nectin3b, pvrl2l, 110503901 [NECTIN3], 110520454 [NECTIN3], 110537326 [NECTIN3], si:ch73-22o12.1, 110488365 [NECTIN2], 110512638 [NECTIN2]) --- si:ch73-22o12.1 group (pvrl2l, si:ch73-22o12.1, 110488365 [NECTIN2], 110512638 [NECTIN2])
- si:ch73-22o12.1 group -> 110498692 [AF6]/110521052 [AF6]
- 110510075 [TIGIT] --- si:ch73-22o12.1 group
- cd226 --- si:ch73-22o12.1 group
- 110503901 [NECTIN3] group (nectin3b, nectin1a, pvrl2l, 110503901 [NECTIN3], 110520454 [NECTIN3], 110537326 [NECTIN3], 100653451 [NECTIN1], 110507254 [NECTIN1], 118936465 [NECTIN1], 118943990 [NECTIN1], 118944713 [NECTIN1], si:ch73-22o12.1, 110488365 [NECTIN2], 110512638 [NECTIN2], 110508505 [NECTIN4], 110530562 [NECTIN4]) --- 110520454 [NECTIN3] group (nectin3b, 110503901 [NECTIN3], 110520454 [NECTIN3], 110537326 [NECTIN3])
- 110520454 [NECTIN3] group -> 110498692 [AF6]/110521052 [AF6]
- 110510075 [TIGIT] --- 110520454 [NECTIN3] group
- 100653451 [NECTIN1] group (nectin1a, 100653451 [NECTIN1], 110507254 [NECTIN1], 118936465 [NECTIN1], 118943990 [NECTIN1], 118944713 [NECTIN1], 110508505 [NECTIN4], 110530562 [NECTIN4]) --- 110508505 [NECTIN4]/110530562 [NECTIN4]
- 110508505 [NECTIN4]/110530562 [NECTIN4] -> 110498692 [AF6]/110521052 [AF6]
- cadm4 group (cadm4, cadm1b, cadm1a, cadm2b, cadm2a, cadm3, nectin1a, 110510240 [CADM4], 110503961 [CADM1], 110534869 [CADM1], 110511297 [CADM2], 100653451 [NECTIN1], 110507254 [NECTIN1], 118936465 [NECTIN1], 118943990 [NECTIN1], 118944713 [NECTIN1]) --- cadm3
- cadm3 -> 110495480 [CASK] group; mpp3b group (mpp3b, mpp7a, 110486202 [MPP3], 110490036 [MPP3], 110529995 [MPP3], 110538129 [MPP3]); epb41l3a group
- mpp3b group -> actb2 group (indirect effect)
- 110495480 [CASK] group -> actb2 group (indirect effect)
- epb41l3a group -> actb2 group (indirect effect)
- cadm1b group (cadm1b, cadm1a, cadm2b, cadm2a, nectin3b, cadm3, 110503961 [CADM1], 110534869 [CADM1], 110511297 [CADM2], 110503901 [NECTIN3], 110520454 [NECTIN3], 110537326 [NECTIN3]) --- cadm1a group (cadm1b, cadm1a, 110503961 [CADM1], 110534869 [CADM1])
- cadm1a group -> 110495480 [CASK] group; mpp3b group; epb41l3a group
- 110497523 [CD84] group (110497523 [CD84], 110500441 [CD84], 110533153 [CD84], 110534344 [CD84], 110534348 [CD84], 110534350 [CD84]) --- 110497523 [CD84] group
- 110497523 [CD84] group -> sh2d1ab/110530635 [SH2D1A]/118937652 [SH2D1A]; si:ch73-264p11.1; 110509434 [PTPN6] group (ptpn11a, 110509434 [PTPN6], 110509511 [PTPN6], 110491865 [PTPN11], 110523836 [PTPN11], 110532179 [PTPN11]); inpp5d/110524859 [SHIP1]; 110500720 [CSK] group (110500720 [CSK], 110506704 [CSK], 110525380 [CSK], 110526572 [CSK])
- sh2d1ab/110530635 [SH2D1A]/118937652 [SH2D1A] -> 110522145 [FYN] group (110522145 [FYN], 110529523 [FYN], 100136287 [LCK], 100136288 [LCK])
- 110522145 [FYN] group -> 110490757 [PRKCQ]/110500131 [PRKCQ]; inpp5d/110524859 [SHIP1] (phosphorylation)
- inpp5d/110524859 [SHIP1] -> dok1b group (dok1b, dok2, 110534583 [DOK1], 110534586 [DOK1]) (indirect effect)
- si:ch73-264p11.1 -> 110522145 [FYN]/110529523 [FYN]
- 110522145 [FYN]/110529523 [FYN] -> plcg1/plcg2/110523019 [PLCG1] (phosphorylation)
- plcg1/plcg2/110523019 [PLCG1] -> Calcium cation (indirect effect)
- plcg1/plcg2/110523019 [PLCG1] -> 110521892 [ERK] group (indirect effect)
- 110534349 [SLAMF7] --- 110534349 [SLAMF7]
- 110534349 [SLAMF7] -> sh2d1ab/110530635 [SH2D1A]/118937652 [SH2D1A]; si:ch73-264p11.1; 110509434 [PTPN6] group; inpp5d/110524859 [SHIP1]; 110500720 [CSK] group
- crtam/110537637 [CRTAM] --- cadm1a group
- si:ch73-22o12.1 group --- cd226
- cd226 -> the complex of cd18 group + 110522145 [FYN]/110529523 [FYN]; grb2a group (grb2a, 110486545 [GRB2], 110493557 [GRB2], 110538508 [GRB2])
- grb2a group -> lcp2b/lcp2a/110537799 [LCP2]
- grb2a group -> pik3r3b group (pik3r3b, pik3r1, pik3ca, pik3cd, 110493506 [PIK3R1_2_3], 110508523 [PIK3R1_2_3], 110508907 [PIK3R1_2_3], 110509692 [PIK3R1_2_3], 110524144 [PIK3R1_2_3], 110524761 [PIK3R1_2_3], 110526129 [PIK3R1_2_3], 110530129 [PIK3R1_2_3], 110530540 [PIK3R1_2_3], 110503149 [PIK3CA_B_D], 110507192 [PIK3CA_B_D], 110508222 [PIK3CA_B_D], 110530052 [PIK3CA_B_D], zgc:158659) (indirect effect)
- pik3r3b group -> akt3a group (indirect effect)
- akt3a group -| foxo1a/110490984 [FOXO1]/110534227 [FOXO1] (phosphorylation)
- lcp2b/lcp2a/110537799 [LCP2] -> vav3a/110509866 [VAV]/110523649 [VAV] (indirect effect)
- vav3a/110509866 [VAV]/110523649 [VAV] -> plcg1/plcg2/110523019 [PLCG1] (indirect effect)
- cd86/110507976 [CD80] --- 100136274 [CD28]/si:dkey-1h24.6/110527567 [CD28]
- 100136274 [CD28]/si:dkey-1h24.6/110527567 [CD28] -> pik3r3b group; grb2a group
- pik3r3b group -> pdpk1a/pdpk1b/110498855 [PDPK1] (indirect effect)
- pdpk1a/pdpk1b/110498855 [PDPK1] -> akt3a group (indirect effect)
- pvrl2l group --- 110510075 [TIGIT]
- 110510075 [TIGIT] -> grb2a group
- grb2a group -> inpp5d/110524859 [SHIP1]
- inpp5d/110524859 [SHIP1] -| map2k1 group (map2k1, tmek, map2k2a, map2k2b, 110508416 [MAP2K2]); pik3r3b group; traf6/110506983 [TRAF6] (indirect effect)

Genes:
- 110486267: myosin light chain kinase, smooth muscle isoform X1 [K00907; EC 2.7.11.18]
- 110491700: LOW QUALITY PROTEIN: myosin light chain kinase, smooth muscle [K00907; EC 2.7.11.18]
- mylk2 (110492284): myosin light chain kinase 2, skeletal/cardiac muscle [K00907; EC 2.7.11.18]
- 110501531: myosin light chain kinase, smooth muscle isoform X1 [K00907; EC 2.7.11.18]
- 110506364: myosin light chain kinase 3 isoform X1 [K00907; EC 2.7.11.18]
- 110508620: myosin light chain kinase 2, skeletal/cardiac muscle isoform X1 [K00907; EC 2.7.11.18]
- 110520040: myosin light chain kinase, smooth muscle isoform X1 [K00907; EC 2.7.11.18]
- 110521751: myosin light chain kinase 3 isoform X1 [K00907; EC 2.7.11.18]
- mylk4b (110524657): myosin light chain kinase family member 4 isoform X1 [K00907; EC 2.7.11.18]
- mylk3 (110526266): myosin light chain kinase 3 isoform X1 [K00907; EC 2.7.11.18]
- mylk4a (110530443): myosin light chain kinase 2, skeletal/cardiac muscle isoform X1 [K00907; EC 2.7.11.18]
- 110538202: myosin light chain kinase, smooth muscle [K00907; EC 2.7.11.18]
- 110503149: phosphatidylinositol 4,5-bisphosphate 3-kinase catalytic subunit beta isoform [K00922; EC 2.7.1.153]
- 110507192: phosphatidylinositol 4,5-bisphosphate 3-kinase catalytic subunit beta isoform [K00922; EC 2.7.1.153]
- 110508222: phosphatidylinositol 4,5-bisphosphate 3-kinase catalytic subunit alpha isoform [K00922; EC 2.7.1.153]
- pik3ca (110524465): phosphatidylinositol 4,5-bisphosphate 3-kinase catalytic subunit alpha isoform isoform X1 [K00922; EC 2.7.1.153]
- 110530052: phosphatidylinositol 4,5-bisphosphate 3-kinase catalytic subunit alpha isoform [K00922; EC 2.7.1.153]
- pik3cd (110532334): phosphatidylinositol 4,5-bisphosphate 3-kinase catalytic subunit delta isoform isoform X1 [K00922; EC 2.7.1.153]
- zgc:158659 (118942980): phosphatidylinositol 4,5-bisphosphate 3-kinase catalytic subunit alpha isoform [K00922; EC 2.7.1.153]
- plcg1 (110492526): 1-phosphatidylinositol 4,5-bisphosphate phosphodiesterase gamma-1 isoform X1 [K01116; EC 3.1.4.11]
- 110523019: 1-phosphatidylinositol 4,5-bisphosphate phosphodiesterase gamma-1 [K01116; EC 3.1.4.11]
- 110493506: phosphatidylinositol 3-kinase regulatory subunit gamma isoform X1 [K02649]
- 110508523: phosphatidylinositol 3-kinase regulatory subunit gamma [K02649]
- 110508907: phosphatidylinositol 3-kinase regulatory subunit gamma isoform X1 [K02649]
- 110509692: phosphatidylinositol 3-kinase regulatory subunit alpha isoform X1 [K02649]
- pik3r3b (110521824): phosphatidylinositol 3-kinase regulatory subunit gamma isoform X1 [K02649]
- pik3r1 (110523476): phosphatidylinositol 3-kinase regulatory subunit alpha isoform X1 [K02649]
- 110524144: phosphatidylinositol 3-kinase regulatory subunit gamma [K02649]
- 110524761: phosphatidylinositol 3-kinase regulatory subunit gamma isoform X1 [K02649]
- 110526129: phosphatidylinositol 3-kinase regulatory subunit alpha [K02649]
- 110530129: phosphatidylinositol 3-kinase regulatory subunit gamma isoform X1 [K02649]
- 110530540: phosphatidylinositol 3-kinase regulatory subunit gamma [K02649]
- 110485978: protein kinase C alpha type [K02677; EC 2.7.11.13]
- si:ch73-374l24.1 (110486800): protein kinase C alpha type [K02677; EC 2.7.11.13]
- 110486837: protein kinase C alpha type [K02677; EC 2.7.11.13]
- 110493701: protein kinase C alpha type isoform X1 [K02677; EC 2.7.11.13]
- 110495932: glycogen synthase kinase-3 beta isoform X1 [K03083; EC 2.7.11.26]
- gsk3ba (110501619): glycogen synthase kinase-3 beta isoform X2 [K03083; EC 2.7.11.26]
- 110504531: glycogen synthase kinase-3 beta isoform X1 [K03083; EC 2.7.11.26]
- 110527544: glycogen synthase kinase-3 beta isoform X1 [K03083; EC 2.7.11.26]
- 110524859: phosphatidylinositol 3,4,5-trisphosphate 5-phosphatase 1 isoform X1 [K03084; EC 3.1.3.86]
- inpp5d (110532153): phosphatidylinositol 3,4,5-trisphosphate 5-phosphatase 1 [K03084; EC 3.1.3.86]
- traf6 (110506216): TNF receptor-associated factor 6-like [K03175; EC 2.3.2.27]
- 110506983: TNF receptor-associated factor 6 [K03175; EC 2.3.2.27]
- 110536442: fibrinogen alpha chain-like isoform X1 [K03903]
- 110536443: fibrinogen beta chain [K03904]
- 110492737: ras-related protein O-Krev isoform X2 [K04353]
- fgfr1b (110509647): fibroblast growth factor receptor 1b isoform X1 [K04362; EC 2.7.10.1]
- 110523426: fibroblast growth factor receptor 1-A [K04362; EC 2.7.10.1]
- 110525633: fibroblast growth factor receptor 1-A isoform X1 [K04362; EC 2.7.10.1]
- 110533886: fibroblast growth factor receptor homolog 1 isoform X1 [K04362; EC 2.7.10.1]
- fgfr1a (110535999): fibroblast growth factor receptor 1-A isoform X1 [K04362; EC 2.7.10.1]
- 110537233: fibroblast growth factor receptor homolog 1-like isoform X2 [K04362; EC 2.7.10.1]
- grb2a (110485811): growth factor receptor-bound protein 2 [K04364]
- 110486545: growth factor receptor-bound protein 2 isoform X1 [K04364]
- 110493557: growth factor receptor-bound protein 2 [K04364]
- 110538508: growth factor receptor-bound protein 2 isoform X1 [K04364]
- map2k1 (110522687): dual specificity mitogen-activated protein kinase kinase 1 isoform X1 [K04368; EC 2.7.12.2]
- tmek (100136127): MAPK /ERK kinase [K04369; EC 2.7.12.2]
- 110508416: dual specificity mitogen-activated protein kinase kinase 2 isoform X1 [K04369; EC 2.7.12.2]
- map2k2a (110524297): dual specificity mitogen-activated protein kinase kinase 2 [K04369; EC 2.7.12.2]
- map2k2b (110530696): dual specificity mitogen-activated protein kinase kinase 2b [K04369; EC 2.7.12.2]
- 110521892: mitogen-activated protein kinase 1 [K04371; EC 2.7.11.24]
- 110525139: mitogen-activated protein kinase 1 [K04371; EC 2.7.11.24]
- 110535142: mitogen-activated protein kinase 1 isoform X1 [K04371; EC 2.7.11.24]
- 110539092: mitogen-activated protein kinase 1 [K04371; EC 2.7.11.24]
- rac1 (100301844): ras-related C3 botulinum toxin substrate 1 [K04392]
- 110486794: ras-related C3 botulinum toxin substrate 1 isoform X1 [K04392]
- 110502935: ras-related C3 botulinum toxin substrate 1 [K04392]
- 110538756: ras-related C3 botulinum toxin substrate 1 isoform X1 [K04392]
- 110488377: cell division control protein 42 homolog [K04393]
- 110492153: cell division control protein 42 homolog isoform X1 [K04393]
- 110494396: cell division control protein 42 homolog isoform X1 [K04393]
- 110496203: cell division control protein 42 homolog isoform X1 [K04393]
- 110509608: cell division control protein 42 homolog [K04393]
- cdc42 (110528041): cell division control protein 42 homolog isoform X1 [K04393]
- 110532457: cell division control protein 42 homolog isoform X1 [K04393]
- 110537423: cell division control protein 42 homolog [K04393]
- 110503826: serine/threonine-protein kinase PAK 1 isoform X1 [K04409; EC 2.7.11.1]
- 110507113: serine/threonine-protein kinase PAK 1 [K04409; EC 2.7.11.1]
- 110521531: serine/threonine-protein kinase PAK 2 isoform X1 [K04410; EC 2.7.11.1]
- pak2b (110524393): serine/threonine-protein kinase PAK 2b isoform X1 [K04410; EC 2.7.11.1]
- 110528896: serine/threonine-protein kinase PAK 2 [K04410; EC 2.7.11.1]
- 110528909: serine/threonine-protein kinase PAK 2 isoform X1 [K04410; EC 2.7.11.1]
- 110488604: mitogen-activated protein kinase 9 isoform X1 [K04440; EC 2.7.11.24]
- 110491440: mitogen-activated protein kinase 8 isoform X4 [K04440; EC 2.7.11.24]
- 110499038: mitogen-activated protein kinase 8 isoform X3 [K04440; EC 2.7.11.24]
- 110502239: mitogen-activated protein kinase 8 isoform X2 [K04440; EC 2.7.11.24]
- 110510208: mitogen-activated protein kinase 9 isoform X1 [K04440; EC 2.7.11.24]
- 110523975: mitogen-activated protein kinase 10 isoform X1 [K04440; EC 2.7.11.24]
- 110525944: mitogen-activated protein kinase 8 isoform X1 [K04440; EC 2.7.11.24]
- mapk10 (110536777): mitogen-activated protein kinase 10 isoform X1 [K04440; EC 2.7.11.24]
- 110490392: mitogen-activated protein kinase 12 isoform X3 [K04441; EC 2.7.11.24]
- 110490762: mitogen-activated protein kinase 11 isoform X1 [K04441; EC 2.7.11.24]
- 110491903: mitogen-activated protein kinase 14A [K04441; EC 2.7.11.24]
- mapk14a (110491913): mitogen-activated protein kinase 14A isoform X1 [K04441; EC 2.7.11.24]
- 110494762: mitogen-activated protein kinase 14A isoform X1 [K04441; EC 2.7.11.24]
- 110497890: mitogen-activated protein kinase 12 isoform X1 [K04441; EC 2.7.11.24]
- 110500090: mitogen-activated protein kinase 12 isoform X1 [K04441; EC 2.7.11.24]
- 110500091: mitogen-activated protein kinase 11 [K04441; EC 2.7.11.24]
- mapk12a (110522951): mitogen-activated protein kinase 12 [K04441; EC 2.7.11.24]
- 110528948: mitogen-activated protein kinase 14A isoform X1 [K04441; EC 2.7.11.24]
- mapk13 (110532174): mitogen-activated protein kinase 13 [K04441; EC 2.7.11.24]
- 110532744: mitogen-activated protein kinase 14A isoform X1 [K04441; EC 2.7.11.24]
- 110532753: mitogen-activated protein kinase 14A [K04441; EC 2.7.11.24]
- 110486000: RAC-gamma serine/threonine-protein kinase [K04456; EC 2.7.11.1]
- 110493716: RAC-gamma serine/threonine-protein kinase [K04456; EC 2.7.11.1]
- 110497971: RAC-alpha serine/threonine-protein kinase [K04456; EC 2.7.11.1]
- akt3a (110499295): RAC-gamma serine/threonine-protein kinase [K04456; EC 2.7.11.1]
- 110503159: RAC-beta serine/threonine-protein kinase [K04456; EC 2.7.11.1]
- 110505486: RAC-alpha serine/threonine-protein kinase [K04456; EC 2.7.11.1]
- akt2 (110507997): RAC-beta serine/threonine-protein kinase-like isoform X1 [K04456; EC 2.7.11.1]
- 110510210: RAC-beta serine/threonine-protein kinase-like [K04456; EC 2.7.11.1]
- 110522300: RAC-alpha serine/threonine-protein kinase isoform X1 [K04456; EC 2.7.11.1]
- 110529687: RAC-alpha serine/threonine-protein kinase isoform X1 [K04456; EC 2.7.11.1]
- 110534202: RAC-beta serine/threonine-protein kinase [K04456; EC 2.7.11.1]
- rhoa (100305156): Transforming protein RhoA [K04513]
- 110492267: rho-related GTP-binding protein RhoA-C [K04513]
- 110492312: rho-related GTP-binding protein RhoA-B [K04513]
- rhoca (110527767): rho-related GTP-binding protein RhoA-D [K04513]
- 110528412: transforming protein RhoA [K04513]
- 110529252: rho-related GTP-binding protein RhoA-A [K04513]
- rhoab (110532093): rho-related GTP-binding protein RhoA-B [K04513]
- 110532339: rho-related GTP-binding protein RhoA-C [K04513]
- LOC110495970 (110495970): amyloid-beta A4 protein isoform X1 [K04520]
- appb (110502007): amyloid-beta A4 protein isoform X1 [K04520]
- 110490048: interleukin 1 receptor accessory protein [K04723]
- 110524838: potassium voltage-gated channel subfamily A member 1 [K04874]
- 118942847: potassium voltage-gated channel subfamily A member 1-like [K04874]
- 110506296: potassium voltage-gated channel subfamily A member 1-like [K04877]
- 110526179: potassium voltage-gated channel subfamily A member 1 [K04877]
- 110524843: shaker-related potassium channel tsha2-like [K04879]
- 118938877: shaker-related potassium channel tsha2-like [K04879]
- 118942848: shaker-related potassium channel tsha2-like [K04879]
- 110493908: potassium voltage-gated channel subfamily KQT member 2 isoform X1 [K04927]
- 110528538: potassium voltage-gated channel subfamily KQT member 2-like isoform X1 [K04927]
- 110532183: potassium voltage-gated channel subfamily KQT member 2-like isoform X1 [K04927]
- kcnq3 (110529927): potassium voltage-gated channel KQT-like subfamily member 3 [K04928]
- trpc6b (110507252): transient receptor potential cation channel subfamily C member 6 [K04969]
- trpc6a (110533246): transient receptor potential cation channel subfamily C member 6 [K04969]
- kdr (110521673): vascular endothelial growth factor receptor 2 isoform X1 [K05098; EC 2.7.10.1]
- ntrk3a (110493835): NT-3 growth factor receptor isoform X3 [K05101; EC 2.7.10.1]
- 110510575: NT-3 growth factor receptor isoform X1 [K05101; EC 2.7.10.1]
- 110512363: NT-3 growth factor receptor-like [K05101; EC 2.7.10.1]
- ntrk3b (110513060): NT-3 growth factor receptor isoform X1 [K05101; EC 2.7.10.1]
- 110488551: X-linked interleukin-1 receptor accessory protein-like 2 isoform X1 [K05170]
- 110495463: interleukin-1 receptor accessory protein-like 1 isoform X1 [K05170]
- 110495483: interleukin-1 receptor accessory protein-like 1 isoform X1 [K05170]
- 110502069: interleukin-1 receptor accessory protein-like 1 isoform X1 [K05170]
- il1rapl1a (110504643): interleukin-1 receptor accessory protein-like 1-A isoform X1 [K05170]
- 110504767: X-linked interleukin-1 receptor accessory protein-like 2 [K05170]
- cd86 (100301639): CD86 molecule precursor [K05412]
- 110507976: T-lymphocyte activation antigen CD80 [K05412]
- 110487108: brain-specific angiogenesis inhibitor 1-associated protein 2 isoform X1 [K05627]
- 110487480: brain-specific angiogenesis inhibitor 1-associated protein 2 isoform X1 [K05627]
- 110499447: brain-specific angiogenesis inhibitor 1-associated protein 2-like isoform X1 [K05627]
- baiap2b (110502783): brain-specific angiogenesis inhibitor 1-associated protein 2 isoform X1 [K05627]
- 110508650: brain-specific angiogenesis inhibitor 1-associated protein 2 [K05627]
- 110536732: brain-specific angiogenesis inhibitor 1-associated protein 2 [K05627]
